A KEGG organism pathway
Organism: Bufo bufo (common toad) (Eukaryotes > Animals > Amphibians > Anura)
Derived from the reference map by orthology, which does not show that the pathway is active here.

[Genes]
- 121008290: dipeptidyl peptidase 4-like [K01278; EC 3.4.14.5]
- EGFR (121002062): epidermal growth factor receptor [K04361; EC 2.7.10.1]
- CLDN2 (120977795): claudin-2 [K06087]
- CLDN15 (120986623): claudin-15 [K06087]
- CLDN7 (120986716): claudin-7 [K06087]
- 120986807: claudin-8-like [K06087]
- 120986867: claudin-16-like [K06087]
- CLDN5 (120988695): claudin-5 [K06087]
- CLDN23 (120989630): claudin-23 [K06087]
- 120991758: claudin-22-like [K06087]
- 120991761: putative claudin-24 [K06087]
- CLDN14 (120993202): claudin-14 [K06087]
- 120993270: claudin-3-like [K06087]
- CLDN34 (120993292): claudin-34 [K06087]
- 120993619: claudin-8-like [K06087]
- 120993684: putative claudin-24 [K06087]
- 120994535: claudin-8-like [K06087]
- CLDN4 (120994805): claudin-4 [K06087]
- CLDN3 (120994806): claudin-3 [K06087]
- CLDN10 (120995853): claudin-10 [K06087]
- CLDN20 (120997441): claudin-20 [K06087]
- 120997668: claudin-19-like isoform X1 [K06087]
- CLDN11 (120997881): claudin-11 [K06087]
- CLDN1 (120997980): claudin-1 [K06087]
- CLDN19 (120998128): claudin-19 [K06087]
- 120999137: claudin-16-like [K06087]
- CLDN18 (120999962): claudin-18 isoform X1 [K06087]
- CLDN16 (121000054): claudin-16 isoform X1 [K06087]
- 121002890: claudin-12-like [K06087]
- 121004293: claudin-10-like [K06087]
- 121008014: claudin-4-like [K06087]
- HSPG2 (120994841): basement membrane-specific heparan sulfate proteoglycan core protein isoform X1 [K06255]
- CD9 (121007185): CD9 antigen [K06460]
- CD63 (120995975): CD63 antigen [K06497]
- 121008255: CD151 antigen-like [K06497]
- CD81 (120980658): CD81 antigen [K06508]
- LAMP2 (120978022): lysosome-associated membrane glycoprotein 2 isoform X1 [K06528]
- LAMP1 (120995769): lysosome-associated membrane glycoprotein 1 [K06528]
- EPCAM (120999426): epithelial cell adhesion molecule [K06737]
- TSG101 (120980598): tumor susceptibility gene 101 protein [K12183]
- CHMP4B (121003459): LOW QUALITY PROTEIN: charged multivesicular body protein 4b [K12194]
- VPS4A (120980669): vacuolar protein sorting-associated protein 4A [K12196]
- VPS4B (121001176): vacuolar protein sorting-associated protein 4B [K12196]
- CHMP1B (120977251): charged multivesicular body protein 1b [K12197]
- CHMP1A (120981126): charged multivesicular body protein 1a [K12197]
- PDCD6IP (120995792): programmed cell death 6-interacting protein [K12200]
- LDLR (120986415): low-density lipoprotein receptor [K12473]
- SCARB1 (120988636): scavenger receptor class B member 1 isoform X1 [K13885]
- CHMP7 (120986303): charged multivesicular body protein 7 isoform X1 [K15053]
- IST1 (120980360): vacuolar protein sorting-associated protein IST1 [K19476]

This pathway is Virion - Hepatitis viruses - Bufo bufo (common toad).
KEGG pathway bbuf03272
Class: Genetic Information Processing > Information processing in viruses
